Organism: Aspergillus uvarum CBS 121591. Proteins placed by automatic annotation (unreviewed entries).

Member: 4-hydroxybenzoate polyprenyltransferase (EC 2.5.1.39). Genes: BO82DRAFT_373269 (A0A319CX84)
  an all-trans-polyprenyl diphosphate + 4-hydroxybenzoate = a 4-hydroxy-3-(all-trans-polyprenyl)benzoate + diphosphate [RHEA:44504]
Other members. Genes: BO82DRAFT_358271 (A0A319BXK2)

Pathway: terpenoid biosynthesis (secondary metabolite biosynthesis) in Aspergillus uvarum CBS 121591.
